Dimethylallyl diphosphate biosynthesis in Helicobacter aurati

Class: Isoprenoid biosynthesis. Proteins placed by automatic annotation (unreviewed entries).

Sub-pathway: dimethylallyl diphosphate from (2E)-4-hydroxy-3-methylbutenyl diphosphate
Step 1 of 1: 4-hydroxy-3-methylbut-2-enyl diphosphate reductase (EC 1.17.7.4). Genes: ispH (CQA66_03305, A0A3D8J7R1)
  dimethylallyl diphosphate + 2 oxidized [2Fe-2S]-[ferredoxin] + H2O = (2E)-4-hydroxy-3-methylbut-2-enyl diphosphate + 2 reduced [2Fe-2S]-[ferredoxin] + 2 H(+) [RHEA:24825]
  isopentenyl diphosphate + 2 oxidized [2Fe-2S]-[ferredoxin] + H2O = (2E)-4-hydroxy-3-methylbut-2-enyl diphosphate + 2 reduced [2Fe-2S]-[ferredoxin] + 2 H(+) [RHEA:24488]
